Streptococcus pneumoniae SPNA45

Carbohydrate-active enzymes of this genome, by CAZy family (locus or protein name [GenBank protein]).
Taxonomy ID: 869309
Lineage: cellular organisms; Bacteria; Bacillati; Bacillota; Bacilli; Lactobacillales; Streptococcaceae; Streptococcus; Streptococcus pneumoniae
Glycoside Hydrolases (GH) in 38 proteins; GlycosylTransferases (GT) in 17 proteins; Polysaccharide Lyases (PL) in 2 proteins; Carbohydrate Esterases (CE) in 3 proteins; Carbohydrate-Binding Modules (CBM) in 14 proteins

GH1
  SPNA45_01449 [CCM08734.1]
  SPNA45_01730 [CCM09015.1]
  SPNA45_00199 [CCM07489.1]
  SPNA45_01770 [CCM09055.1]
  SPNA45_01064 (short fragment) [CCM08349.1]
  SPNA45_01523 [CCM08808.1]
GH2+CBM71+CBM71
  SPNA45_00990 (BgaA) [CCM08275.1]
GH13
  SPNA45_00357 [CCM07647.1]
  SPNA45_01694 (DexB) [CCM08979.1]
  SPNA45_00370 (TreA) [CCM07660.1]
  SPNA45_00821 [CCM08107.1]
GH20
  SPNA45_00068 (GcnA) [CCM07358.1]
GH20+GH20
  SPNA45_01971 (StrH) [CCM09254.1]
GH23
  SPNA45_01321 [CCM08606.1]
GH25
  SPNA45_01284 [CCM08569.1]
  SPNA45_00649 (fragment) [CCM07937.1]
GH29
  SPNA45_00063 [CCM07353.1]
GH31
  SPNA45_01724 [CCM09009.1]
GH32
  SPNA45_00519 (ScrB) [CCM07809.1]
  SPNA45_00457 [CCM07747.1]
GH35
  SPNA45_01969 [CCM09252.1]
GH36
  SPNA45_00353 (AgA) [CCM07643.1]
GH38
  SPNA45_00066 [CCM07356.1]
GH73
  SPNA45_01263 (LytB) [CCM08548.1]
GH77
  SPNA45_00104 (MalQ) [CCM07394.1]
GH85+CBM32
  SPNA45_01580 [CCM08865.1]
GH88
  SPNA45_01715 (UgL) [CCM09000.1]
GH92
  SPNA45_00064 [CCM07354.1]
GH95
  SPNA45_00586 [CCM07874.1]
  SPNA45_02013 [CCM09296.1]
GH98+CBM47+CBM47+CBM47
  SPNA45_02012 [CCM09295.1]
GH101+CBM32
  SPNA45_01682 [CCM08967.1]
GH125
  SPNA45_00065 [CCM07355.1]
GT2
  SPNA45_01938 [CCM09221.1]
  SPNA45_01894 [CCM09179.1]
  SPNA45_01686 [CCM08971.1]
  SPNA45_00837 [CCM08123.1]
  SPNA45_00621 [CCM07909.1]
GT4
  SPNA45_00836 [CCM08122.1]
  SPNA45_01371 [CCM08656.1]
  SPNA45_01370 [CCM08655.1]
GT5
  SPNA45_01415 (GlgA) [CCM08700.1]
GT28
  SPNA45_01027 (MurG) [CCM08312.1]
GT35
  SPNA45_00105 (GlgP) [CCM07395.1]
GT51
  SPNA45_00112 (Pbp1B) [CCM07402.1]
  SPNA45_00209 (Pbp2A) [CCM07499.1]
  SPNA45_01681 (Pbp1A) [CCM08966.1]
GT119
  SPNA45_01362 (FtsW) [CCM08647.1]
  SPNA45_01126 [CCM08411.1]
GT121
  SPNA45_00358 [CCM07648.1]
PL12
  SPNA45_01710 [CCM08995.1]
CE4
  SPNA45_00734 [CCM08021.1]
CE7
  SPNA45_00547 [CCM07837.1]
CE9
  SPNA45_00165 [CCM07455.1]
CBM34+GH13
  SPNA45_01345 [CCM08630.1]
CBM40+GH33+GH33
  neuraminidase (NanB) [CCM07843.1]
CBM41+CBM41+CBM48+GH13
  SPNA45_01766 [CCM09051.1]
CBM41+CBM48+GH13
  SPNA45_01410 [CCM08695.1]
CBM48+GH13
  SPNA45_01412 (GlgB) [CCM08697.1]
CBM50
  SPNA45_01932 [CCM09215.1]
  SPNA45_00158 [CCM07448.1]
CBM70+PL8
  SPNA45_01722 [CCM09007.1]